Organism: Fasciolopsis buskii. Proteins placed by automatic annotation (unreviewed entries).

Other members. Genes: FBUS_03706 (A0A8E0RPJ7), FBUS_01351 (A0A8E0RVJ4), FBUS_10878 (A0A8E0RW34)

Pathway: GDP-L-fucose biosynthesis via de novo pathway (nucleotide-sugar biosynthesis) in Fasciolopsis buskii.
